Organism: Helicobacter pylori G27. Proteins placed by automatic annotation (unreviewed entries).

Sub-pathway: malonyl-CoA from acetyl-CoA
Step 1 of 1: biotin carboxylase (EC 6.3.4.14). Genes: HPG27_1027 (B5Z881)
  N(6)-biotinyl-L-lysyl-[protein] + hydrogencarbonate + ATP = N(6)-carboxybiotinyl-L-lysyl-[protein] + ADP + phosphate + H(+) [RHEA:13501]
Step 1 of 1: acetyl-CoA carboxytransferase (EC 2.1.3.15). Genes: accD (HPG27_898, B5Z7V3)
  N(6)-carboxybiotinyl-L-lysyl-[protein] + acetyl-CoA = N(6)-biotinyl-L-lysyl-[protein] + malonyl-CoA [RHEA:54728]

Pathway: malonyl-CoA biosynthesis (lipid metabolism) in Helicobacter pylori G27.
